Lipopolysaccharide biosynthesis in Duncaniella freteri

Class: Bacterial outer membrane biogenesis. Proteins placed by automatic annotation (unreviewed entries).

Member: 3-deoxy-8-phosphooctulonate synthase (EC 2.5.1.55). Genes: EZ315_05975 (A0A4Z0VBQ4)
  D-arabinose 5-phosphate + phosphoenolpyruvate + H2O = 3-deoxy-alpha-D-manno-2-octulosonate-8-phosphate + phosphate [RHEA:14053]
